Organism: Glycine max
Source: MapMan bin assignment (PLAZA 5.0)

Genes assigned to this bin (2):
- LOC100775810 (WD repeat-containing protein 3)
- LOC100800955 (WD repeat-containing protein 3)

MapMan bin: Protein biosynthesis > ribosome biogenesis > small ribosomal subunit (SSU) > SSU processome > pre-40S ribosomal subunit nuclear assembly > UtpB module > assembly factor (UTP12)
Identifier: 17.1.3.2.1.3.3
Parent bin: Protein biosynthesis > ribosome biogenesis > small ribosomal subunit (SSU) > SSU processome > pre-40S ribosomal subunit nuclear assembly > UtpB module
